One subsystem of EMBL GEMs Sulfurospirillum arsenophilum NBRC 109478, a genome-scale metabolic model of Sulfurospirillum arsenophilum NBRC 109478: 9 reactions and 11 genes.
The model file names no subsystems; reactions are grouped by the subsystem or pathway that their identifiers have in BiGG, VMH, KEGG or MetaCyc, so a group may be only a fragment of its pathway.

1. D-serine dehydrogenase
   NADP+ + D-Serine <=> 2-Aminomalonate semialdehyde + H+ + NADPH  (cytosol)
   Genes: WP_041956424.1

2. L-serine dehydrogenase, EC 1.1.1.276
   NADP+ + L-Serine <=> 2-Aminomalonate semialdehyde + H+ + NADPH  (cytosol)
   Genes: WP_041956424.1 or WP_041959351.1

3. Glycerate kinase, EC 2.7.1.31
   ATP + (R)-Glycerate => D-Glycerate 2-phosphate + ADP + H+  (cytosol)
   Genes: WP_041958499.1

4. Phosphoglycerate dehydrogenase, EC 1.1.1.95
   3-Phospho-D-glycerate + NAD+ => 3-Phosphohydroxypyruvate + H+ + NADH  (cytosol)
   Genes: WP_041958710.1 or (WP_041955919.1 and WP_041956910.1)

5. Phosphoserine transaminase, EC 2.6.1.52
   3-Phosphohydroxypyruvate + L-Glutamate => 2-Oxoglutarate + O-Phospho-L-serine  (cytosol)
   Genes: WP_041959224.1

6. Phosphoserine phosphatase (L-serine), EC 3.1.3.3
   H2O + O-Phospho-L-serine => Phosphate + L-Serine  (cytosol)
   Genes: WP_041956144.1

7. Glycine hydroxymethyltransferase, reversible, EC 2.1.2.1
   L-Serine + 5,6,7,8-Tetrahydrofolate <=> Glycine + H2O + 5,10-Methylenetetrahydrofolate  (cytosol)
   Genes: WP_041956805.1

8. L-serine deaminase, EC 4.3.1.19
   L-Serine => Ammonium + Pyruvate  (cytosol)
   Genes: WP_041957593.1 or WP_041959731.1

9. L-threonine dehydrogenase, EC 1.1.1.103
   NAD+ + L-Threonine => L-2-Amino-3-oxobutanoate + H+ + NADH  (cytosol)

Subsystem: Glycine and Serine Metabolism